Organism: Oleiphilus messinensis ME102, genome GCF_002162375.1 (Gammaproteobacteria); 12 of 21 orthologous groups of one pathway present.

- SUI1, Translation initiation factor 1 (eIF-1/SUI1) (COG0023): OLMES_RS08870 (WP_087460933.1, 121 aa)
- TufA, Translation elongation factor EF-Tu, a GTPase (COG0050): OLMES_RS03330 (WP_087459942.1, 397 aa)
- Pth, Peptidyl-tRNA hydrolase (COG0193; EC 3.1.1.29): OLMES_RS05770 (WP_087460387.1, 194 aa)
  an N-acyl-L-alpha-aminoacyl-tRNA + H2O = an N-acyl-L-amino acid + a tRNA + H(+)
- PrfA, Protein chain release factor RF1 (COG0216): OLMES_RS05810 (WP_087460393.1, 361 aa)
- Efp, Translation elongation factor P (EF-P)/translation initiation factor 5A (eIF-5A) (COG0231): OLMES_RS08905 (WP_087460940.1, 189 aa), OLMES_RS18810 (WP_087462677.1, 188 aa)
- Tsf, Translation elongation factor EF-Ts (COG0264): OLMES_RS09685 (WP_087461078.1, 289 aa)
- InfC, Translation initiation factor IF-3 (COG0290): OLMES_RS20985 (WP_087463067.1, 178 aa)
- InfA, Translation initiation factor IF-1 (COG0361): OLMES_RS10145 (WP_087461162.1, 72 aa)
- FusA, Translation elongation factor EF-G, a GTPase (COG0480): OLMES_RS03325 (WP_087459941.1, 700 aa), OLMES_RS09210 (WP_087460993.1, 696 aa)
- InfB, Translation initiation factor IF-2, a GTPase (COG0532): OLMES_RS07375 (WP_087460662.1, 885 aa)
- PrfB, Protein chain release factor PrfB (COG1186): OLMES_RS06020 (WP_232465344.1, 364 aa), OLMES_RS06290 (WP_087460479.1, 140 aa)
- PrfC, Peptide chain release factor RF-3 (COG4108): OLMES_RS23315 (WP_087463461.1, 526 aa)
Not found in this genome: SUI2 (COG1093), GCD2 (COG1184), eRF1 (COG1503), GCD7 (COG1601), TIF6 (COG1976), EFB1 (COG2092), SelB (COG3276), TEF1 (COG5256), GCD11 (COG5257)

Pathway or system: Translation factors.
